Organism: Vicingaceae bacterium, genome GCA_030584125.1 (Bacteroidota); 5 of 8 orthologous groups of one pathway present.

- PlsC, 1-acyl-sn-glycerol-3-phosphate acyltransferase (COG0204; EC 2.3.1.51): QY303_10570 (WKZ74585.1, 181 aa), QY303_13630 (WKZ75179.1, 214 aa)
  a 1-acyl-sn-glycero-3-phosphate + an acyl-CoA = a 1,2-diacyl-sn-glycero-3-phosphate + CoA
- CdsA, CDP-diglyceride synthetase (COG0575; EC 2.7.7.41): QY303_09120 (WKZ74301.1, 274 aa)
  a 1,2-diacyl-sn-glycero-3-phosphate + CTP + H(+) = a CDP-1,2-diacyl-sn-glycerol + diphosphate
- Cls, Phosphatidylserine/phosphatidylglycerophosphate/cardiolipin synthase (COG1502; EC 2.7.8.8): QY303_03545 (WKZ75968.1, 395 aa), QY303_08870 (WKZ74255.1, 383 aa)
  a CDP-1,2-diacyl-sn-glycerol + L-serine = a 1,2-diacyl-sn-glycero-3-phospho-L-serine + CMP + H(+)
- Psd, Phosphatidylserine decarboxylase (COG0688; EC 4.1.1.65): QY303_02690 (WKZ75805.1, 217 aa)
  a 1,2-diacyl-sn-glycero-3-phospho-L-serine + H(+) = a 1,2-diacyl-sn-glycero-3-phosphoethanolamine + CO2
- PgpB, Membrane-associated phospholipid phosphatase (COG0671; EC 3.1.3.27): QY303_00675 (WKZ75413.1, 191 aa)
  a 1,2-diacyl-sn-glycero-3-phospho-(1'-sn-glycero-3'-phosphate) + H2O = a 1,2-diacyl-sn-glycero-3-phospho-(1'-sn-glycerol) + phosphate
Not found in this genome: PlsB (COG2937), PgsA (COG0558), PgpA (COG1267)

Pathway or system: Phospholipid biosynthesis.
